Organism: Pteropus vampyrus. Proteins placed by automatic annotation (unreviewed entries).

Member: 4-hydroxybenzoate polyprenyltransferase (EC 2.5.1.39). Genes: COQ2 (A0A6P3PZY8)
  an all-trans-polyprenyl diphosphate + 4-hydroxybenzoate = a 4-hydroxy-3-(all-trans-polyprenyl)benzoate + diphosphate [RHEA:44504]
  all-trans-decaprenyl diphosphate + 4-hydroxybenzoate = 4-hydroxy-3-(all-trans-decaprenyl)benzoate + diphosphate [RHEA:44564]
  all-trans-nonaprenyl diphosphate + 4-hydroxybenzoate = 4-hydroxy-3-(all-trans-nonaprenyl)benzoate + diphosphate [RHEA:17709]
Member: 4-hydroxybenzoate polyprenyltransferase (EC 2.5.1.39). Genes: UBIAD1 (A0A6P3QEU9)
  all-trans-decaprenyl diphosphate + 4-hydroxybenzoate = 4-hydroxy-3-(all-trans-decaprenyl)benzoate + diphosphate [RHEA:44564]
  menadiol + (2E,6E,10E)-geranylgeranyl diphosphate = menaquinol-4 + diphosphate [RHEA:74083]
Member: 2-methoxy-6-polyprenyl-1,4-benzoquinol methylase (EC 2.1.1.201). Genes: COQ5 (A0A6P3Q7M7)
  2-methoxy-6-(all-trans-decaprenyl)benzene-1,4-diol + S-adenosyl-L-methionine = 5-methoxy-2-methyl-3-(all-trans-decaprenyl)benzene-1,4-diol + S-adenosyl-L-homocysteine + H(+) [RHEA:44764]
Member: 3-demethoxyubiquinol 3-hydroxylase (EC 1.14.99.60). Genes: COQ7 (A0A6P3RE95)
  a 5-methoxy-2-methyl-3-(all-trans-polyprenyl)benzene-1,4-diol + AH2 + O2 = a 3-demethylubiquinol + A + H2O [RHEA:50908]
Member: 3-demethylubiquinol 3-O-methyltransferase (EC 2.1.1.64); polyprenyldihydroxybenzoate methyltransferase (EC 2.1.1.114). Genes: COQ3 (A0A6P3Q954)
  a 3-demethylubiquinone + S-adenosyl-L-methionine = a ubiquinone + S-adenosyl-L-homocysteine [RHEA:81215]
  3-demethylubiquinol-10 + S-adenosyl-L-methionine = ubiquinol-10 + S-adenosyl-L-homocysteine + H(+) [RHEA:44412]
  3,4-dihydroxy-5-(all-trans-decaprenyl)benzoate + S-adenosyl-L-methionine = 4-hydroxy-3-methoxy-5-(all-trans-decaprenyl)benzoate + S-adenosyl-L-homocysteine + H(+) [RHEA:44492]
Member: polyprenyldihydroxybenzoate methyltransferase (EC 2.1.1.114); 3-demethylubiquinol 3-O-methyltransferase (EC 2.1.1.64). Genes: COQ3 (A0A6P3QJK2)
  a 3-demethylubiquinone + S-adenosyl-L-methionine = a ubiquinone + S-adenosyl-L-homocysteine [RHEA:81215]
  3,4-dihydroxy-5-(all-trans-decaprenyl)benzoate + S-adenosyl-L-methionine = 4-hydroxy-3-methoxy-5-(all-trans-decaprenyl)benzoate + S-adenosyl-L-homocysteine + H(+) [RHEA:44492]
  3-demethylubiquinol-10 + S-adenosyl-L-methionine = ubiquinol-10 + S-adenosyl-L-homocysteine + H(+) [RHEA:44412]
Member: 4-hydroxy-3-polyprenylbenzoate 5-hydroxylase (EC 1.14.15.45); 2-methoxy-6-polyprenylphenol 4-hydroxylase (EC 1.14.15.46). Genes: COQ6 (A0A6P3R6V7)
  4-hydroxy-3-(all-trans-decaprenyl)benzoate + 2 reduced [2Fe-2S]-[ferredoxin] + O2 + 2 H(+) = 3,4-dihydroxy-5-(all-trans-decaprenyl)benzoate + 2 oxidized [2Fe-2S]-[ferredoxin] + H2O [RHEA:81259]
  2-methoxy-6-(all-trans-decaprenyl)phenol + 2 reduced [2Fe-2S]-[ferredoxin] + O2 + 2 H(+) = 2-methoxy-6-(all-trans-decaprenyl)benzene-1,4-diol + 2 oxidized [2Fe-2S]-[ferredoxin] + H2O [RHEA:81295]
Member: 4-hydroxy-3-methoxy-5-polyprenylbenzoate decarboxylase (EC 4.1.1.130). Genes: COQ4 (A0A6P3QG27)
  4-hydroxy-3-methoxy-5-(all-trans-decaprenyl)benzoate + H(+) = 2-methoxy-6-(all-trans-decaprenyl)phenol + CO2 [RHEA:81275]
Other members. Genes: COQ9 (A0A6P6CGP0)

Pathway: ubiquinone biosynthesis (cofactor biosynthesis) in Pteropus vampyrus.
